One subsystem of AGORA2 Haemophilus sputorum HK 2154, a genome-scale metabolic model of Haemophilus sputorum HK 2154, version 2.01: 4 reactions and 1 gene.
Reactions are grouped by the subsystem they have in other AGORA2 strains.

1. GD1b synthase
   CMP-N-acetyl-beta-neuraminate(2-) + ganglioside GM1 <=> CMP + GD1b + H+  (cytoplasm)
   Genes: ispA

2. GD2 synthase
   N-Acetyl-D-galactosaminyl-1,4-beta-N-acetylneuraminyl-2,3-alpha-D- galactosyl-1,4-beta-D-glucosylceramide + CMP-N-acetyl-beta-neuraminate(2-) <=> CMP + GD2 + H+  (cytoplasm)
   Genes: ispA

3. GQ1 synthase
   CMP-N-acetyl-beta-neuraminate(2-) + GT1a <=> CMP + GQ1 + H+  (cytoplasm)
   Genes: ispA

4. GT1b synthase
   CMP-N-acetyl-beta-neuraminate(2-) + N-acetylneuraminosyl-D-galactosyl-N-acetyl-D-galactosaminyl-(N-acetylneuraminosyl)-D-galactosyl-D-glucosylceramide dianion <=> CMP + GT1b + H+  (cytoplasm)
   Genes: ispA

Subsystem: O-glycan degradation